# Glyoxylate and dicarboxylate metabolism - Lysinibacillus agricola
KEGG pathway lagr00630
Organism: Lysinibacillus agricola (Prokaryotes > Bacteria > Bacilli > Lysinibacillus)
The steps and any description are KEGG's general ones. This genome's genes are matched to them by orthology.
Class: Metabolism > Carbohydrate metabolism

## Glyoxylate cycle (module M00012, complete in this genome)
1. Acetyl-CoA + Oxaloacetate <=> Citrate. Citrate + CoA <=> Acetyl-CoA + H2O + Oxaloacetate (R00351, EC 2.3.3.1, 2.3.3.5). Catalysed by citrate synthase: mmgD (FJQ98_13320), citZ (FJQ98_21595).
2. Citrate <=> cis-Aconitate. Citrate <=> cis-Aconitate + H2O (R01325, EC 4.2.1.3). Catalysed by aconitate hydratase: acnA (FJQ98_13995).
3. cis-Aconitate <=> Isocitrate. Isocitrate <=> cis-Aconitate + H2O (R01900, EC 4.2.1.3). Catalysed by aconitate hydratase: acnA.
4. Isocitrate => Glyoxylate. Isocitrate <=> Succinate + Glyoxylate (R00479, EC 4.1.3.1). Catalysed by isocitrate/methylisocitrate lyase: aceA (FJQ98_00650).
5. Acetyl-CoA + Glyoxylate <=> (S)-Malate. (S)-Malate + CoA <=> Acetyl-CoA + H2O + Glyoxylate (R00472, EC 2.3.3.9). Catalysed by malate synthase: aceB (FJQ98_00655).
6. (S)-Malate <=> Oxaloacetate. (S)-Malate + NAD+ <=> Oxaloacetate + NADH + H+ (R00342, EC 1.1.1.37). Catalysed by malate dehydrogenase: mdh (FJQ98_09140), mdh (FJQ98_21585).

## Propanoyl-CoA metabolism, propanoyl-CoA => succinyl-CoA (module M00741, partly present)
1. Propanoyl-CoA => (S)-Methylmalonyl-CoA. ATP + Propanoyl-CoA + HCO3- <=> ADP + Orthophosphate + (S)-Methylmalonyl-CoA (R01859, EC 6.4.1.3). Catalysed by propionyl-CoA carboxylase beta subunit: FJQ98_17895.
2. (S)-Methylmalonyl-CoA => (R)-Methylmalonyl-CoA. (R)-Methylmalonyl-CoA <=> (S)-Methylmalonyl-CoA (R02765, EC 5.1.99.1). Catalysed by methylmalonyl-CoA/ethylmalonyl-CoA epimerase: mce (FJQ98_17900).
3. (R)-Methylmalonyl-CoA <=> Succinyl-CoA (R00833, EC 5.4.99.2). Catalysed by methylmalonyl-CoA mutase: scpA (FJQ98_17930), FJQ98_17935.

## Further reactions
  Acetyl-CoA => Acetoacetyl-CoA. 2 Acetyl-CoA <=> CoA + Acetoacetyl-CoA (R00238, EC 2.3.1.9). Catalysed by acetyl-CoA C-acetyltransferase: FJQ98_03430, FJQ98_07025.
  (R)-3-Hydroxybutanoyl-CoA => Crotonoyl-CoA. (R)-3-Hydroxybutanoyl-CoA <=> Crotonoyl-CoA + H2O (R03027, EC 4.2.1.55). Catalysed by 3-hydroxybutyryl-CoA dehydratase: FJQ98_21580.
  (2S)-Ethylmalonyl-CoA <=> (2R)-Ethylmalonyl-CoA (R09979, EC 5.1.99.1). Catalysed by methylmalonyl-CoA/ethylmalonyl-CoA epimerase: mce.
  2-Phosphoglycolate => Glycolate. 2-Phosphoglycolate + H2O <=> Glycolate + Orthophosphate (R01334, EC 3.1.3.18). Catalysed by phosphoglycolate phosphatase: FJQ98_06965, FJQ98_07350, FJQ98_08780, FJQ98_24380.
  Hydrogen peroxide => Oxygen. 2 Hydrogen peroxide <=> Oxygen + 2 H2O (R00009, EC 1.11.1.6). Catalysed by catalase: FJQ98_01085, FJQ98_04780.
  Glycine => L-Serine. 5,10-Methylenetetrahydrofolate + Glycine + H2O <=> Tetrahydrofolate + L-Serine (R00945, EC 2.1.2.1). Catalysed by glycine hydroxymethyltransferase: FJQ98_03580, FJQ98_23015.
  Hydroxypyruvate => D-Glycerate. D-Glycerate + NAD+ <=> Hydroxypyruvate + NADH + H+ (R01388, EC 1.1.1.26). Catalysed by glyoxylate reductase: FJQ98_02185.
  Glycine => Ammonia. Glycine + Tetrahydrofolate + NAD+ <=> 5,10-Methylenetetrahydrofolate + Ammonia + CO2 + NADH + H+ (R01221, EC 1.4.1.27). Catalysed by glycine cleavage system P protein (glycine dehydrogenase) subunit 1: gcvPA (FJQ98_18700); glycine cleavage system P protein (glycine dehydrogenase) subunit 2: gcvPB (FJQ98_18695); dihydrolipoyl dehydrogenase: lpdA (FJQ98_04800), lpdA (FJQ98_05215), lpdA (FJQ98_12510), lpdA (FJQ98_17960), lpdA (FJQ98_26130); glycine cleavage system T protein (aminomethyltransferase): gcvT (FJQ98_18705).
  Oxalate => Formate. Oxalate <=> Formate + CO2 (R00522, EC 4.1.1.2). Catalysed by oxalate decarboxylase: FJQ98_13905.
  Formate <=> CO2. Formate + NAD+ <=> H+ + CO2 + NADH (R00519, EC 1.17.1.9). Catalysed by formate dehydrogenase major subunit: fdhF (FJQ98_20975).
  Glycolaldehyde <=> Glycolate. Glycolaldehyde + NAD+ + H2O <=> Glycolate + NADH + H+ (R01333, EC 1.2.1.21). Catalysed by lactaldehyde dehydrogenase / glycolaldehyde dehydrogenase: aldA (FJQ98_01010).
  Glycolate <=> Glyoxylate. Glycolate + NAD+ <=> Glyoxylate + NADH + H+ (R00717, EC 1.1.1.26). Catalysed by glyoxylate reductase: FJQ98_02185.
  L-Glutamate => L-Glutamine. ATP + L-Glutamate + Ammonia <=> ADP + Orthophosphate + L-Glutamine (R00253, EC 6.3.1.2). Catalysed by glutamine synthetase: glnA (FJQ98_06755), glnA (FJQ98_07245).
  Acetate => Acetyl-CoA. ATP + Acetate + CoA <=> AMP + Diphosphate + Acetyl-CoA (R00235, EC 6.2.1.1). Catalysed by acetyl-CoA synthetase: FJQ98_21725, acsA (FJQ98_21895), FJQ98_25370.
  4-Hydroxy-2-oxoglutarate <=> Pyruvate + Glyoxylate (R00470, EC 4.1.3.42). Catalysed by 2-dehydro-3-deoxyphosphogluconate aldolase / (4S)-4-hydroxy-2-oxoglutarate aldolase: FJQ98_07345, FJQ98_10060, FJQ98_25095.
  N-Formylderivatives => Formate. Formamide + H2O <=> Formate + Ammonia (R00524, EC 3.5.1.49). Catalysed by formamidase: FJQ98_00955.
  meso-Tartaric acid <=> 2-Hydroxy-3-oxosuccinate. meso-Tartaric acid + NAD+ <=> 2-Hydroxy-3-oxosuccinate + NADH + H+ (R02545, EC 1.1.1.93). Catalysed by tartrate dehydrogenase/decarboxylase / D-malate dehydrogenase: FJQ98_05425, FJQ98_09645.
  (R,R)-Tartaric acid <=> 2-Hydroxy-3-oxosuccinate. (R,R)-Tartaric acid + NAD+ <=> 2-Hydroxy-3-oxosuccinate + NADH + H+ (R06180, EC 1.1.1.93). Catalysed by tartrate dehydrogenase/decarboxylase / D-malate dehydrogenase: FJQ98_05425, FJQ98_09645.

## Compounds on the reference map, across all species
Oxygen; CO2; Ammonia; Pyruvate; Acetyl-CoA; L-Glutamate; 2-Oxoglutarate; Hydrogen peroxide; Acetate; Oxaloacetate; Glycine; Succinate; Glyoxylate; Formate; L-Glutamine; L-Serine; Succinyl-CoA; Propanoyl-CoA; Glycerone phosphate; Butanoyl-CoA; (S)-Malate; Citrate; Glycolate; Hydroxypyruvate; 3-Phospho-D-glycerate; Oxalate; D-Glycerate; Glycolaldehyde; Isocitrate; Oxalyl-CoA; Acetoacetyl-CoA; cis-Aconitate; meso-Tartaric acid; 2-Phospho-D-glycerate; (S)-Methylmalonyl-CoA; Formyl-CoA; Crotonoyl-CoA; Pentanoyl-CoA; (R,R)-Tartaric acid; Dihydroxyfumarate; 2-Phosphoglycolate; 4-Hydroxy-2-oxoglutarate; 2-Hydroxy-3-oxopropanoate; D-Ribulose 1,5-bisphosphate; (R)-Methylmalonyl-CoA; Ethylene glycol; Mesaconate; 3-Ethylmalate; 3-Oxalomalate; 3-Propylmalate; Formyl phosphate; 2-Hydroxy-3-oxoadipate; 2-Hydroxy-3-oxosuccinate; trans-2,3-Epoxysuccinate; (R)-3-Hydroxybutanoyl-CoA; L-threo-3-Methylaspartate; L-Malyl-CoA; L-erythro-3-Methylmalyl-CoA; 2-Methylfumaryl-CoA; N-Formylderivatives; (2S)-Ethylmalonyl-CoA; (2S)-Methylsuccinyl-CoA; (2R)-Ethylmalonyl-CoA; D-Ribulose 1-phosphate

## Modules complete in this genome
  Glyoxylate cycle (M00012)
  Glycine cleavage system (M00621)

## Related pathways
  Glycolysis / Gluconeogenesis; Citrate cycle (TCA cycle); Pentose phosphate pathway; Ascorbate and aldarate metabolism; Fatty acid degradation; Purine metabolism; Alanine, aspartate and glutamate metabolism; Glycine, serine and threonine metabolism; Pyruvate metabolism; Carbon fixation by Calvin cycle; Vitamin B6 metabolism; Nitrogen metabolism
